One subsystem of Chlorella Ohadii GEM (fayazsoleymani/c_ohadii_GEM), a genome-scale metabolic model of Chlorella ohadii: 10 reactions and 23 genes.

1. NAD+-dependent isocitrate dehydrogenase, EC 1.1.1.286, 1.1.1.41
   D-threo-isocitrate + NAD+ → CO2 + NADH + 2-oxoglutarate  (mitochondrion)
   Genes: KAI7838779.1

2. dihydrolipoamide dehydrogenase;2-oxoglutarate dehydrogenase;2-ketoglutarate dehydrogenase system_mitochondrion, EC 1.2.1.105
   coenzyme A + NAD+ + 2-oxoglutarate → CO2 + NADH + succinyl-CoA  (mitochondrion)
   Genes: (KAI7839906.1 and KAI7843659.1 and KAI7843660.1) or KAI7838140.1

3. succinate-CoA ligase;succinyl-CoA synthetase, EC 6.2.1.4
   phosphate + GDP + succinyl-CoA → coenzyme A + GTP + succinate  (mitochondrion)
   Genes: KAI7839672.1

4. succinate dehydrogenase;succinate:quinone oxidoreductase;succinate dehydrogenase (ubiquinone);succinate-ubiquinone reductase, EC 1.3.5.1
   Ubiquinones + succinate → Ubiquinols + fumarate  (mitochondrion)
   Genes: (KAI7835908.1 and KAI7836740.1) or KAI7844436.1

5. fumarase;fumarase B;fumarate hydratase;fumarase C;fumarase A, EC 4.2.1.2
   H2O + fumarate → (S)-malate  (mitochondrion)
   Genes: KAI7836418.1

6. succinyl-CoA synthetase;succinyl-CoA ligase;succinate-CoA ligase;succinyl-CoA synthetase (ADP-forming);Succinyl-CoA ligase, EC 6.2.1.5
   ADP + phosphate + succinyl-CoA → ATP + coenzyme A + succinate  (mitochondrion)
   Genes: KAI7836378.1 and KAI7836379.1 and KAI7839672.1

7. malate dehydrogenase;malate dehydrogenase (NAD-linked);malate dehydrogenase (NAD)_cytoplasm, EC 1.1.1.37
   (S)-malate + NAD+ → NADH + H+ + oxaloacetate  (cytoplasm)
   Genes: KAI7836927.1 or (KAI7836254.1 and KAI7845353.1) or KAI7845195.1

8. D-threo-isocitrate hydro-lyase (cis-aconitate-forming);aconitate hydratase;aconitase
   D-threo-isocitrate → cis-aconitate + H2O  (mitochondrion)
   Genes: KAI7840319.1

9. citrate dehydratase;aconitase;aconitate hydratase;citrate hydro-lyase;citrate hydro-lyase (cis-aconitate-forming);Cytoplasmic aconitate hydratase
   cis-aconitate + H2O → citrate  (mitochondrion)
   Genes: KAI7840319.1

10. citrate synthase, EC 2.3.3.3, 2.3.3.16, 2.3.3.1
   oxaloacetate + H2O + acetyl-CoA → citrate + H+ + coenzyme A  (mitochondrion)
   Genes: KAI7838692.1 or KAI7839387.1 or KAI7838041.1 or KAI7838691.1 or KAI7837259.1 or KAI7838690.1 Closed in the default model.

Subsystem: TCA cycle III (animals)